Pathway: Protein export - Plasmodium adleri
KEGG pathway plag03060
Organism: Plasmodium adleri (Eukaryotes > Protists > Alveolates > Apicomplexans)
Projected from a reference pathway through KEGG orthologs, so not all of it need apply to this organism.
Class: Genetic Information Processing > Folding, sorting and degradation

Genes
- PADL01_0414200 (39740228): arsenite/tail-anchored protein-transporting ATPase [K01551; EC 7.3.2.7, 7.3.-.-]
- PADL01_1203700 (39742745): signal recognition particle subunit SRP14 [K03104]
- PADL01_1216800 (39742876): signal recognition particle subunit SRP19 [K03105]
- PADL01_1450100 (39744438): signal recognition particle subunit SRP54 [K03106; EC 3.6.5.4]
- PADL01_0726700 (39741193): signal recognition particle subunit SRP9 [K03109]
- PADL01_0827600 (39741497): YidC/Oxa1 family membrane protein insertase [K03217]
- PADL01_0208700 (39739763): protein transport protein SEC61 subunit gamma and related proteins [K07342]
- PADL01_0821000 (39741431): protein transport protein SEC61 subunit beta [K09481]
- PADL01_0916900 (39741699): endoplasmic reticulum chaperone BiP [K09490; EC 5.6.1.10]
- PADL01_1317700 (39743424): translocation protein SEC63 [K09540]
- PADL01_1345200 (39743698): protein transport protein SEC61 subunit alpha [K10956]
- PADL01_1247000 (39743179): signal recognition particle receptor subunit beta [K12272]
- PADL01_1438100 (39744319): translocation protein SEC62 [K12275]
- PADL01_1433600 (39744274): signal peptidase complex subunit 1 [K12946; EC 3.4.-.-]
- PADL01_0903400 (39741564): signal peptidase complex subunit 3 [K12948; EC 3.4.-.-]
- PADL01_1330300 (39743549): signal peptidase I [K13280; EC 3.4.21.89]
- PADL01_1365500 (39743902): signal recognition particle receptor subunit alpha [K13431]
- PADL01_1438600 (39744324): Golgi to ER traffic protein 4 [K23387]
